Pathway: Fatty acid degradation - Ectopseudomonas alcaliphila
KEGG pathway pall00071
Organism: Ectopseudomonas alcaliphila (Prokaryotes > Bacteria > other Gammaproteobacteria > Ectopseudomonas)
The steps and any description are KEGG's general ones. This genome's genes are matched to them by orthology.
Class: Metabolism > Lipid metabolism

beta-Oxidation (module M00087, complete in this genome)
(1) Palmitoyl-CoA => trans-Hexadec-2-enoyl-CoA. Palmitoyl-CoA + FAD <=> trans-Hexadec-2-enoyl-CoA + FADH2 (R01279, EC 1.3.8.7, 1.3.8.8, 1.3.99.-). Catalysed by acyl-CoA dehydrogenase: UYA_02775, UYA_10465, UYA_11185, UYA_16460; long-chain-acyl-CoA dehydrogenase: UYA_15755, UYA_04405; acyl-CoA dehydrogenase: fadE (UYA_14370).
(2) trans-Hexadec-2-enoyl-CoA <=> (S)-3-Hydroxyhexadecanoyl-CoA. (S)-3-Hydroxyhexadecanoyl-CoA <=> trans-Hexadec-2-enoyl-CoA + H2O (R04738, EC 4.2.1.17). Catalysed by 3-hydroxyacyl-CoA dehydrogenase / enoyl-CoA hydratase / 3-hydroxybutyryl-CoA epimerase: UYA_10735; 3-hydroxyacyl-CoA dehydrogenase / enoyl-CoA hydratase / 3-hydroxybutyryl-CoA epimerase / enoyl-CoA isomerase: UYA_08205.
(3) (S)-3-Hydroxyhexadecanoyl-CoA <=> 3-Oxopalmitoyl-CoA. (S)-3-Hydroxyhexadecanoyl-CoA + NAD+ <=> 3-Oxopalmitoyl-CoA + NADH + H+ (R04737, EC 1.1.1.35). Catalysed by 3-hydroxyacyl-CoA dehydrogenase / enoyl-CoA hydratase / 3-hydroxybutyryl-CoA epimerase: UYA_10735; 3-hydroxyacyl-CoA dehydrogenase / enoyl-CoA hydratase / 3-hydroxybutyryl-CoA epimerase / enoyl-CoA isomerase: UYA_08205.
(4) 3-Oxopalmitoyl-CoA <=> Tetradecanoyl-CoA + Acetyl-CoA. Tetradecanoyl-CoA + Acetyl-CoA <=> CoA + 3-Oxopalmitoyl-CoA (R03991, EC 2.3.1.16). Catalysed by acetyl-CoA acyltransferase: fadA (UYA_08210), UYA_17005.
(5) Tetradecanoyl-CoA => trans-Tetradec-2-enoyl-CoA. Tetradecanoyl-CoA + FAD <=> trans-Tetradec-2-enoyl-CoA + FADH2 (R03990, EC 1.3.8.7, 1.3.8.8, 1.3.99.-). Catalysed by acyl-CoA dehydrogenase: UYA_02775, UYA_10465, UYA_11185, UYA_16460; long-chain-acyl-CoA dehydrogenase: UYA_15755, UYA_04405; acyl-CoA dehydrogenase: fadE.
(6) trans-Tetradec-2-enoyl-CoA <=> (S)-3-Hydroxytetradecanoyl-CoA. (S)-3-Hydroxytetradecanoyl-CoA <=> trans-Tetradec-2-enoyl-CoA + H2O (R04740, EC 4.2.1.17). Catalysed by 3-hydroxyacyl-CoA dehydrogenase / enoyl-CoA hydratase / 3-hydroxybutyryl-CoA epimerase: UYA_10735; 3-hydroxyacyl-CoA dehydrogenase / enoyl-CoA hydratase / 3-hydroxybutyryl-CoA epimerase / enoyl-CoA isomerase: UYA_08205.
(7) (S)-3-Hydroxytetradecanoyl-CoA <=> 3-Oxotetradecanoyl-CoA. (S)-3-Hydroxytetradecanoyl-CoA + NAD+ <=> 3-Oxotetradecanoyl-CoA + NADH (R04739, EC 1.1.1.35). Catalysed by 3-hydroxyacyl-CoA dehydrogenase / enoyl-CoA hydratase / 3-hydroxybutyryl-CoA epimerase: UYA_10735; 3-hydroxyacyl-CoA dehydrogenase / enoyl-CoA hydratase / 3-hydroxybutyryl-CoA epimerase / enoyl-CoA isomerase: UYA_08205.
(8) 3-Oxotetradecanoyl-CoA <=> Lauroyl-CoA + Acetyl-CoA. Lauroyl-CoA + Acetyl-CoA <=> CoA + 3-Oxotetradecanoyl-CoA (R03858, EC 2.3.1.16). Catalysed by acetyl-CoA acyltransferase: fadA, UYA_17005.
(9) Lauroyl-CoA => 2-trans-Dodecenoyl-CoA. Lauroyl-CoA + FAD <=> 2-trans-Dodecenoyl-CoA + FADH2 (R03857, EC 1.3.8.7, 1.3.8.8, 1.3.99.-). Catalysed by acyl-CoA dehydrogenase: UYA_02775, UYA_10465, UYA_11185, UYA_16460; long-chain-acyl-CoA dehydrogenase: UYA_15755, UYA_04405; acyl-CoA dehydrogenase: fadE.
(10) 2-trans-Dodecenoyl-CoA <=> (S)-3-Hydroxydodecanoyl-CoA. (S)-3-Hydroxydodecanoyl-CoA <=> 2-trans-Dodecenoyl-CoA + H2O (R04170, EC 4.2.1.17). Catalysed by 3-hydroxyacyl-CoA dehydrogenase / enoyl-CoA hydratase / 3-hydroxybutyryl-CoA epimerase: UYA_10735; 3-hydroxyacyl-CoA dehydrogenase / enoyl-CoA hydratase / 3-hydroxybutyryl-CoA epimerase / enoyl-CoA isomerase: UYA_08205.
(11) (S)-3-Hydroxydodecanoyl-CoA <=> 3-Oxododecanoyl-CoA. (S)-3-Hydroxydodecanoyl-CoA + NAD+ <=> 3-Oxododecanoyl-CoA + NADH + H+ (R04741, EC 1.1.1.35). Catalysed by 3-hydroxyacyl-CoA dehydrogenase / enoyl-CoA hydratase / 3-hydroxybutyryl-CoA epimerase: UYA_10735; 3-hydroxyacyl-CoA dehydrogenase / enoyl-CoA hydratase / 3-hydroxybutyryl-CoA epimerase / enoyl-CoA isomerase: UYA_08205.
(12) 3-Oxododecanoyl-CoA <=> Decanoyl-CoA + Acetyl-CoA. Decanoyl-CoA + Acetyl-CoA <=> CoA + 3-Oxododecanoyl-CoA (R04742, EC 2.3.1.16). Catalysed by acetyl-CoA acyltransferase: fadA, UYA_17005.
(13) Decanoyl-CoA => trans-Dec-2-enoyl-CoA. Decanoyl-CoA + FAD <=> trans-Dec-2-enoyl-CoA + FADH2 (R04754, EC 1.3.8.7, 1.3.8.8, 1.3.99.-). Catalysed by acyl-CoA dehydrogenase: UYA_02775, UYA_10465, UYA_11185, UYA_16460; long-chain-acyl-CoA dehydrogenase: UYA_15755, UYA_04405; acyl-CoA dehydrogenase: fadE.
(14) trans-Dec-2-enoyl-CoA <=> (S)-Hydroxydecanoyl-CoA. (S)-Hydroxydecanoyl-CoA <=> trans-Dec-2-enoyl-CoA + H2O (R04744, EC 4.2.1.17). Catalysed by 3-hydroxyacyl-CoA dehydrogenase / enoyl-CoA hydratase / 3-hydroxybutyryl-CoA epimerase: UYA_10735; 3-hydroxyacyl-CoA dehydrogenase / enoyl-CoA hydratase / 3-hydroxybutyryl-CoA epimerase / enoyl-CoA isomerase: UYA_08205.
(15) (S)-Hydroxydecanoyl-CoA <=> 3-Oxodecanoyl-CoA. Reaction R04743. No gene is listed for this step.
(16) 3-Oxodecanoyl-CoA <=> Octanoyl-CoA + Acetyl-CoA. Octanoyl-CoA + Acetyl-CoA <=> CoA + 3-Oxodecanoyl-CoA (R03778, EC 2.3.1.16). Catalysed by acetyl-CoA acyltransferase: fadA, UYA_17005.
(17) Octanoyl-CoA => trans-Oct-2-enoyl-CoA. Octanoyl-CoA + FAD <=> trans-Oct-2-enoyl-CoA + FADH2 (R03777, EC 1.3.8.7, 1.3.8.8, 1.3.99.-). Catalysed by acyl-CoA dehydrogenase: UYA_02775, UYA_10465, UYA_11185, UYA_16460; long-chain-acyl-CoA dehydrogenase: UYA_15755, UYA_04405; acyl-CoA dehydrogenase: fadE.
(18) trans-Oct-2-enoyl-CoA <=> (S)-3-Hydroxyoctanoyl-CoA. (S)-3-Hydroxyoctanoyl-CoA <=> trans-Oct-2-enoyl-CoA + H2O (R04746, EC 4.2.1.17). Catalysed by 3-hydroxyacyl-CoA dehydrogenase / enoyl-CoA hydratase / 3-hydroxybutyryl-CoA epimerase: UYA_10735; 3-hydroxyacyl-CoA dehydrogenase / enoyl-CoA hydratase / 3-hydroxybutyryl-CoA epimerase / enoyl-CoA isomerase: UYA_08205.
(19) (S)-3-Hydroxyoctanoyl-CoA <=> 3-Oxooctanoyl-CoA. (S)-3-Hydroxyoctanoyl-CoA + NAD+ <=> 3-Oxooctanoyl-CoA + NADH + H+ (R04745, EC 1.1.1.35). Catalysed by 3-hydroxyacyl-CoA dehydrogenase / enoyl-CoA hydratase / 3-hydroxybutyryl-CoA epimerase: UYA_10735; 3-hydroxyacyl-CoA dehydrogenase / enoyl-CoA hydratase / 3-hydroxybutyryl-CoA epimerase / enoyl-CoA isomerase: UYA_08205.
(20) 3-Oxooctanoyl-CoA <=> Hexanoyl-CoA + Acetyl-CoA. Hexanoyl-CoA + Acetyl-CoA <=> CoA + 3-Oxooctanoyl-CoA (R04747, EC 2.3.1.16). Catalysed by acetyl-CoA acyltransferase: fadA, UYA_17005.
(21) Hexanoyl-CoA => trans-Hex-2-enoyl-CoA. Hexanoyl-CoA + FAD <=> trans-Hex-2-enoyl-CoA + FADH2 (R04751, EC 1.3.8.1, 1.3.8.7, 1.3.8.8, 1.3.99.-). Catalysed by butyryl-CoA dehydrogenase: UYA_13520; acyl-CoA dehydrogenase: UYA_02775, UYA_10465, UYA_11185, UYA_16460; long-chain-acyl-CoA dehydrogenase: UYA_15755, UYA_04405; acyl-CoA dehydrogenase: fadE.
(22) trans-Hex-2-enoyl-CoA <=> (S)-Hydroxyhexanoyl-CoA. (S)-Hydroxyhexanoyl-CoA <=> trans-Hex-2-enoyl-CoA + H2O (R04749, EC 4.2.1.17). Catalysed by 3-hydroxyacyl-CoA dehydrogenase / enoyl-CoA hydratase / 3-hydroxybutyryl-CoA epimerase: UYA_10735; 3-hydroxyacyl-CoA dehydrogenase / enoyl-CoA hydratase / 3-hydroxybutyryl-CoA epimerase / enoyl-CoA isomerase: UYA_08205.
(23) (S)-Hydroxyhexanoyl-CoA <=> 3-Oxohexanoyl-CoA. (S)-Hydroxyhexanoyl-CoA + NAD+ <=> 3-Oxohexanoyl-CoA + NADH + H+ (R04748, EC 1.1.1.35). Catalysed by 3-hydroxyacyl-CoA dehydrogenase / enoyl-CoA hydratase / 3-hydroxybutyryl-CoA epimerase: UYA_10735; 3-hydroxyacyl-CoA dehydrogenase / enoyl-CoA hydratase / 3-hydroxybutyryl-CoA epimerase / enoyl-CoA isomerase: UYA_08205.
(24) 3-Oxohexanoyl-CoA <=> Butanoyl-CoA + Acetyl-CoA. Acetyl-CoA + Butanoyl-CoA <=> CoA + 3-Oxohexanoyl-CoA (R01177, EC 2.3.1.16, 2.3.1.9). Catalysed by acetyl-CoA C-acetyltransferase: UYA_03605, UYA_05395, UYA_10730, UYA_13525, UYA_19110; acetyl-CoA acyltransferase: fadA, UYA_17005.
(25) Butanoyl-CoA => Crotonoyl-CoA. Butanoyl-CoA + FAD <=> FADH2 + Crotonoyl-CoA (R01175, EC 1.3.8.1, 1.3.8.7, 1.3.99.-). Catalysed by butyryl-CoA dehydrogenase: UYA_13520; acyl-CoA dehydrogenase: UYA_02775, UYA_10465, UYA_11185, UYA_16460; acyl-CoA dehydrogenase: fadE.
(26) Crotonoyl-CoA <=> (S)-3-Hydroxybutanoyl-CoA. (S)-3-Hydroxybutanoyl-CoA <=> Crotonoyl-CoA + H2O (R03026, EC 4.2.1.17). Catalysed by 3-hydroxyacyl-CoA dehydrogenase / enoyl-CoA hydratase / 3-hydroxybutyryl-CoA epimerase: UYA_10735; 3-hydroxyacyl-CoA dehydrogenase / enoyl-CoA hydratase / 3-hydroxybutyryl-CoA epimerase / enoyl-CoA isomerase: UYA_08205.
(27) (S)-3-Hydroxybutanoyl-CoA <=> Acetoacetyl-CoA. (S)-3-Hydroxybutanoyl-CoA + NAD+ <=> Acetoacetyl-CoA + NADH + H+ (R01975, EC 1.1.1.35). Catalysed by 3-hydroxyacyl-CoA dehydrogenase / enoyl-CoA hydratase / 3-hydroxybutyryl-CoA epimerase: UYA_10735; 3-hydroxyacyl-CoA dehydrogenase / enoyl-CoA hydratase / 3-hydroxybutyryl-CoA epimerase / enoyl-CoA isomerase: UYA_08205.
(28) Acetoacetyl-CoA <=> Acetyl-CoA. 2 Acetyl-CoA <=> CoA + Acetoacetyl-CoA (R00238, EC 2.3.1.16, 2.3.1.9). Catalysed by acetyl-CoA C-acetyltransferase: UYA_03605, UYA_05395, UYA_10730, UYA_13525, UYA_19110; acetyl-CoA acyltransferase: fadA, UYA_17005.

Further reactions
* Hexadecanoic acid <=> Palmitoyl-CoA. ATP + Hexadecanoic acid + CoA <=> AMP + Palmitoyl-CoA + Diphosphate (R01280, EC 6.2.1.3). Catalysed by long-chain-fatty-acid---CoA ligase: UYA_17195, UYA_07835, UYA_07840, UYA_11050, UYA_15745.
* (S)-3-Hydroxybutanoyl-CoA <=> (R)-3-Hydroxybutanoyl-CoA (R03276, EC 5.1.2.3). Catalysed by 3-hydroxyacyl-CoA dehydrogenase / enoyl-CoA hydratase / 3-hydroxybutyryl-CoA epimerase: UYA_10735; 3-hydroxyacyl-CoA dehydrogenase / enoyl-CoA hydratase / 3-hydroxybutyryl-CoA epimerase / enoyl-CoA isomerase: UYA_08205.
* Glutaryl-CoA => Crotonoyl-CoA. Glutaryl-CoA + FAD <=> FADH2 + Crotonoyl-CoA + CO2 (R02487, EC 1.3.8.6). Catalysed by glutaryl-CoA dehydrogenase: UYA_23670.
* cis,cis-3,6-Dodecadienoyl-CoA <=> trans,cis-Lauro-2,6-dienoyl-CoA (R04756, EC 5.3.3.8). Catalysed by 3-hydroxyacyl-CoA dehydrogenase / enoyl-CoA hydratase / 3-hydroxybutyryl-CoA epimerase / enoyl-CoA isomerase: UYA_08205.
* Primary alcohol <=> Aldehyde. Primary alcohol + NAD+ <=> Aldehyde + NADH + H+ (R00623, EC 1.1.1.1). Catalysed by S-(hydroxymethyl)glutathione dehydrogenase / alcohol dehydrogenase: UYA_16040; alcohol dehydrogenase, propanol-preferring: UYA_00530.
* Aldehyde <=> Fatty acid. Aldehyde + NAD+ + H2O <=> Fatty acid + NADH + H+ (R00631, EC 1.2.1.3). Catalysed by aldehyde dehydrogenase (NAD+): UYA_14275.
* Fatty acid => omega-Hydroxy fatty acid. Fatty acid + Oxygen + 2 Reduced rubredoxin + 2 H+ <=> omega-Hydroxy fatty acid + 2 Oxidized rubredoxin + H2O (R01347, EC 1.14.15.3). Catalysed by alkane 1-monooxygenase: UYA_14605.
* Oxidized rubredoxin => Reduced rubredoxin. 2 Reduced rubredoxin + NAD+ + H+ <=> 2 Oxidized rubredoxin + NADH (R02000, EC 1.18.1.1). Catalysed by rubredoxin---NAD+ reductase: UYA_14270, UYA_23590.
* Reduced rubredoxin + Alkane => Primary alcohol + Oxidized rubredoxin. Alkane + 2 Reduced rubredoxin + Oxygen + 2 H+ <=> 2 Oxidized rubredoxin + Primary alcohol + H2O (R02281, EC 1.14.15.3). Catalysed by alkane 1-monooxygenase: UYA_14605.

Modules complete in this genome
* beta-Oxidation, acyl-CoA synthesis (M00086)
* beta-Oxidation (M00087)
